Phospholipid metabolism in Enterococcus rivorum

Class: Lipid metabolism. Proteins placed by automatic annotation (unreviewed entries).

Member: acyl phosphate:glycerol-3-phosphate acyltransferase (EC 2.3.1.275). Genes: plsY (BCR26_15340, A0A1E5KVQ0)
  an acyl phosphate + sn-glycerol 3-phosphate = a 1-acyl-sn-glycero-3-phosphate + phosphate [RHEA:34075]
Member: phosphate acyltransferase (EC 2.3.1.274). Genes: plsX (BCR26_02555, A0A1E5KWT6)
  a fatty acyl-[ACP] + phosphate = an acyl phosphate + holo-[ACP] [RHEA:42292]
